Organism: Kribbella caucasensis. Proteins placed by automatic annotation (unreviewed entries).

Member: cytochrome-c oxidase (EC 7.1.1.9). Genes: EV643_11818 (A0A4R6K355), EV643_11694 (A0A4R6K4J3)
  4 Fe(II)-[cytochrome c] + O2 + 8 H(+)(in) = 4 Fe(III)-[cytochrome c] + 2 H2O + 4 H(+)(out) [RHEA:11436]

Pathway: oxidative phosphorylation (energy metabolism) in Kribbella caucasensis.
